β-alanine biosynthesis I

Organism: Oryza sativa japonica
Source: OryzaCyc PMN 17 (computationally predicted pathway/genome database)

Identifier: PWY-3981
Pathway class: β Alanine Biosynthesis
Linked pathways: spermine -> spermine biosynthesis; spermidine -> spermidine biosynthesis I; β-alanine -> phosphopantothenate biosynthesis I

Summary:
Supporting evidence for this pathway in Oryza sativa Japonica Group: This pathway is on the list of Ubiquitous Plant Pathways (UPP) that was generated for the COMET project, which includes pathways that are thought to be present in all or most land plants. All UPP pathways are automatically imported into databases regardless of Pathologic predictions. Summary from MetaCyc: General Background β-Alanine is a central component of pantothenate biosynthesis. In bacteria the synthesis of β-alanine occurs through the decarboxylation of L-aspartate (see β-alanine biosynthesis III). This route of biosynthesis however appears to be unique to prokaryotes and absent in eukaryotes. In several plants species as well as yeast β-alanine was shown to be derived from the degradation of polyamines such as spermine and spermidine. Radiotracer experiments in Zea mays showed that maize shoots can convert spermidine and spermine to β-alanine and its biosynthesis intermediate 1,3-diaminopropane. Similarly fruit pericarp discs of tomato (Solanum lycopersicum) were shown to catabolize radiolabeled spermidine to putrescine and β-alanine.

Steps:
1. propane-1,3-diamine + H2O + dioxygen => 3-aminopropanal + ammonium + hydrogen peroxide (EC 1.4.3.22; RXN-6381)
   no enzyme is linked to this step in the database
2. 3-aminopropanal + NAD(P)+ + H2O => β-alanine + NAD(P)H + 2 H+ (EC 1.2.1.8; RXN-6382)
   no enzyme is linked to this step in the database
